Fatty acid degradation - Rubellicoccus peritrichatus
KEGG pathway puo00071
Organism: Rubellicoccus peritrichatus (Prokaryotes > Bacteria > Verrucomicrobiota > Rubellicoccus)
Projected from a reference pathway through KEGG orthologs, so not all of it need apply to this organism.
Class: Metabolism > Lipid metabolism

Reactions:
Hexadecanoic acid <=> Palmitoyl-CoA. ATP + Hexadecanoic acid + CoA <=> AMP + Palmitoyl-CoA + Diphosphate (R01280, EC 6.2.1.3). Catalysed by long-chain-fatty-acid---CoA ligase: RZN69_05400, RZN69_06260, RZN69_17055.
Acyl-carrier protein + Long-chain fatty acid <=> Long-chain acyl-[acyl-carrier protein]. ATP + Long-chain fatty acid + Acyl-carrier protein <=> AMP + Diphosphate + Long-chain acyl-[acyl-carrier protein] (R01406, EC 6.2.1.20). Catalysed by acyl-[acyl-carrier-protein]-phospholipid O-acyltransferase / long-chain-fatty-acid--[acyl-carrier-protein] ligase: RZN69_02015.

Modules complete in this genome:
beta-Oxidation, acyl-CoA synthesis (M00086)
